L-phenylalanine degradation in Bipolaris maydis C5

Class: Amino-acid degradation. Proteins placed by automatic annotation (unreviewed entries).

Sub-pathway: acetoacetate and fumarate from L-phenylalanine
Step 6 of 6: fumarylacetoacetase (EC 3.7.1.2). Genes: COCHEDRAFT_1213856 (M2UCJ1), COCHEDRAFT_1214660 (M2UNT1)
  4-fumarylacetoacetate + H2O = acetoacetate + fumarate + H(+) [RHEA:10244]

Not placed at a step:
Other members. Genes: COCHEDRAFT_1135673 (M2T135), COCHEDRAFT_1135877 (M2T1D8), COCHEDRAFT_1219017 (M2TV79), COCHEDRAFT_1119641 (M2UB65), COCHEDRAFT_1184059 (M2UH00)
